Organism: Zea mays Ki3
Source: MaizeGDB_E2P2_Ki3 E2P2 pathway table (computationally predicted pathway/genome database)

Steps:
1. octanoate + ATP + coenzyme A => octanoyl-CoA + AMP + diphosphate (EC 6.2.1.3)
   enzyme: long-chain-fatty-acid--CoA ligase, encoded by Zm00029ab084800, Zm00029ab096430, Zm00029ab122200, Zm00029ab157740, Zm00029ab162290, Zm00029ab163640, Zm00029ab202760, Zm00029ab203580, Zm00029ab207820, Zm00029ab209040, Zm00029ab337720, Zm00029ab381100, Zm00029ab392630, Zm00029ab422220, Zm00029ab425530, Zm00029ab429600, Zm00029ab436010, Zm00029ab453190
2. octanoyl-CoA + dioxygen => (2E)-oct-2-enoyl-CoA + hydrogen peroxide (EC 1.3.3.6)
   enzyme: acyl-CoA oxidase, encoded by Zm00029ab085100, Zm00029ab127230, Zm00029ab153220, Zm00029ab173060, Zm00029ab175770, Zm00029ab175780, Zm00029ab271220, Zm00029ab295740, Zm00029ab392080, Zm00029ab395880, Zm00029ab441540
3. (2E)-oct-2-enoyl-CoA + H2O => (R)-3-hydroxyoctanoyl-CoA (EC 4.2.1.119)
   enzyme: enoyl-CoA hydratase 2, encoded by Zm00029ab107150, Zm00029ab218930, Zm00029ab336510, Zm00029ab389110
4. (R)-3-hydroxyoctanoyl-CoA + NAD+ => 3-oxooctanoyl-CoA + NADH + H+ (EC 1.1.1)
   no enzyme is linked to this step in the database
5. 4-coumarate + coenzyme A + ATP => (E)-4-coumaroyl-CoA + AMP + diphosphate (EC 6.2.1.12)
   enzyme: 4-coumarate--CoA ligase, encoded by Zm00029ab002780, Zm00029ab004650, Zm00029ab041990, Zm00029ab053200, Zm00029ab184510, Zm00029ab194600, Zm00029ab242200, Zm00029ab312860, Zm00029ab406010, Zm00029ab420650
6. (E)-4-coumaroyl-CoA + 3-oxooctanoyl-CoA + H2O => 4-coumaroylhexanoylmethane + 2 coenzyme A + CO2 (EC 2.3.1.-)
   no enzyme is linked to this step in the database

Genes (43): Zm00029ab084800, Zm00029ab096430, Zm00029ab122200, Zm00029ab157740, Zm00029ab162290, Zm00029ab163640, Zm00029ab202760, Zm00029ab203580, Zm00029ab207820, Zm00029ab209040, Zm00029ab337720, Zm00029ab381100, Zm00029ab392630, Zm00029ab422220, Zm00029ab425530, Zm00029ab429600, Zm00029ab436010, Zm00029ab453190, Zm00029ab085100, Zm00029ab127230, Zm00029ab153220, Zm00029ab173060, Zm00029ab175770, Zm00029ab175780, Zm00029ab271220, Zm00029ab295740, Zm00029ab392080, Zm00029ab395880, Zm00029ab441540, Zm00029ab107150, Zm00029ab218930, Zm00029ab336510, Zm00029ab389110, Zm00029ab002780, Zm00029ab004650, Zm00029ab041990, Zm00029ab053200, Zm00029ab184510, Zm00029ab194600, Zm00029ab242200, Zm00029ab312860, Zm00029ab406010, Zm00029ab420650

This is the pathway 6-gingerol analog biosynthesis (engineered)

Identifier: PWY-6920
Pathway class: Secondary Metabolite Biosynthesis
References: PMID 20836112, 16890967, 20836122

Summary (from the reference record of this pathway):
Ginger (Zingiber officinale) and turmeric (Curcuma longa) both belong to the ginger family (Zingiberaceae). They accumulate bioactive compounds in their rhizomes, gingerols in ginger and curcuminoids in turmeric [PMID 16890967]. Gingerols such as 6-gingerol, 6-dehydrogingerdione and 6-shogaol are known to have enormous human health beneficial effects, most notably anticancer. Gingerol biosynthesis is thus a highly desired target for bioengineer. However, the biosynthesis pathway of gingerols in planta is not fully understood [PMID 20836122, 16890967]. Recently, a combinatory pathway was successfully constructed and expressed in E. coli [PMID 20836122]. The system was composed of: 1) A short chain fatty acid CoA ligase from rice that efficiently converted octanoate, supplied in the medium, to octanoyl-CoA. 2) A portion of the beta oxidation pathway from yeast that included Pox1p (acyl-CoA oxidase) and Fox2p (bifunctional with 2-enoyl-CoA hydratase and 3S-hydroxyacyl-CoA dehydrogenase activities). This beta oxidation system converted octanoyl-CoA to its corresponding 3-oxoacyl-CoA, 3-oxooctanoyl-CoA. The yeast enzymes were chosen because of the bi-functional enzyme encoded by Fox2p so that only two enzymes, instead of three, are needed in the overall conversion. 3-oxoacyl-CoA thiolase was not over-expressed in this system so that over-produced 3-oxooctanoyl-CoA was not further metabolized via the rest of beta oxidation pathway. 3) A 4-coumarate CoA ligase from Lithospermum erythrorhizon that converted p-coumarate to p-coumaroyl-CoA. 4) And finally, a curcuminoid synthase (CUS) from rice that can effectively condense p-coumaroyl-CoA with 3-oxooctanoyl-CoA to form p-coumaroylhexanoylmethane, an analog of 6-dehydrogingerdione and 6-gingerol. The physiological role of the rice CUS in rice plants is unclear. Rice does not produce gingerols nor curcuminoids. Although several CUS have been identified from the curcuminoid-producing plant Curcuma longa [PMID 19622354, 19258320], it is not clear whether they have the same enzyme activity as the rice CUS in forming gingerol analogs. Gingerol synthase has not yet been identified in ginger [PMID 16890967]. The highest yield of p-coumaroylhexanoylmethane in the E. coli expression system was 84 mg/L.
